7,8-dihydroneopterin triphosphate biosynthesis in Croceimicrobium hydrocarbonivorans

Class: Cofactor biosynthesis. Proteins placed by automatic annotation (unreviewed entries).

Sub-pathway: 7,8-dihydroneopterin triphosphate from GTP
Step 1 of 1: GTP cyclohydrolase I (EC 3.5.4.16). Genes: folE (H4K34_01065, A0A7H0VFG4), folE (H4K34_03805, A0A7H0VGY0)
  GTP + H2O = 7,8-dihydroneopterin 3'-triphosphate + formate + H(+) [RHEA:17473]
